5-phospho-alpha-D-ribose 1-diphosphate biosynthesis in Geomonas limicola

Class: Metabolic intermediate biosynthesis. Proteins placed by automatic annotation (unreviewed entries).

Sub-pathway: 5-phospho-alpha-D-ribose 1-diphosphate from D-ribose 5-phosphate (route I)
Step 1 of 1: ribose-phosphate diphosphokinase (EC 2.7.6.1). Genes: prsA (GMLC_15550, A0A6V8N5Z6)
  D-ribose 5-phosphate + ATP = 5-phospho-alpha-D-ribose 1-diphosphate + AMP + H(+) [RHEA:15609]
